Organism: Triticum aestivum
Source: MapMan bin assignment (PLAZA 5.0)

Genes assigned to this bin (17):
LOC123060492 LOC123061441 LOC123061443 LOC123069038 LOC123070083 LOC123070086 LOC123077562 LOC123078535 LOC123078536 LOC123114500 LOC123123999 LOC123128935 LOC123139622 LOC123139623 LOC123146092 LOC123146093 LOC123163027

MapMan bin: RNA biosynthesis > transcriptional regulation > transcriptional repression > LEUNIG-SEUSS repressor complex > component LUG/LUH
Identifier: 15.5.51.6.1
Parent bin: RNA biosynthesis > transcriptional regulation > transcriptional repression > LEUNIG-SEUSS repressor complex
